Organism: Physcomitrium patens
Source: MapMan bin assignment (MapMan store resource 542)

Genes assigned to this bin (2):
- pp3c12_22790v3.1
- pp3c8_3970v3.1

MapMan bin: RNA processing > RNA homeostasis > Exon Junction complex (EJC) > peripheral components > component RNPS1
Identifier: 16.4.5.2.1
Parent bin: RNA processing > RNA homeostasis > Exon Junction complex (EJC) > peripheral components
